Vitamins and Cofactor Biosynthesis in Hyunsoonleella jejuensis DSM 21035
Subsystem of EMBL GEMs Hyunsoonleella jejuensis DSM 21035, a genome-scale metabolic model of Hyunsoonleella jejuensis DSM 21035. It holds 4 reactions and 3 genes.
The model file names no subsystems; reactions are grouped by the subsystem or pathway that their identifiers have in BiGG, VMH, KEGG or MetaCyc, so a group may be only a fragment of its pathway.

1. Acyl Carrier Protein Synthase (ACPS), EC 3.6.1.-
   Coenzyme A + H2O → 2 H+ + Pantetheine 4'-phosphate + Adenosine 3',5'-bisphosphate  (cytosol)
   Genes: WP_092579944.1

2. Oxygen Independent coproporphyrinogen-III oxidase (CPPPGOAN2)
   2 S-Adenosyl-L-methionine + Coproporphyrinogen III + 2 Nicotinamide adenine dinucleotide phosphate - reduced + 2 Ferredoxin (oxidized form 4:2) → 2 CO2 + 2 5'-Deoxyadenosine + 2 H+ + 2 L-Methionine + 2 Nicotinamide adenine dinucleotide phosphate + Protoporphyrinogen IX + 2 Ferredoxin (reduced form 4:2)  (cytosol)
   Genes: WP_092575805.1

3. 5,10-methylenetetrahydrofolate reductase (FADH2) (MTHFR), EC 1.7.99.5
   Flavin adenine dinucleotide reduced + H+ + 5,10-Methylenetetrahydrofolate → 5-Methyltetrahydrofolate + Flavin adenine dinucleotide oxidized  (cytosol)

4. Phosphopantothenate-cysteine ligase (PPNCL), EC 6.3.2.5
   D-4'-Phosphopantothenate + CTP + L-Cysteine → N-((R)-4-Phosphopantothenoyl)-L-cysteine + CDP + H+ + Phosphate  (cytosol)
   Genes: WP_092580544.1